# RNA degradation - Gemmatimonas groenlandica
KEGG pathway ggr03018
Organism: Gemmatimonas groenlandica (Prokaryotes > Bacteria > Gemmatimonadota > Gemmatimonas)
Projected from a reference pathway through KEGG orthologs, so not all of it need apply to this organism.
Only part of this genome's gene assignments is listed here.
Class: Genetic Information Processing > Folding, sorting and degradation

Genes:
- ppk1 (HKW67_02530): polyphosphate kinase [K00937; EC 2.7.4.1]
- ppk1 (HKW67_08155): polyphosphate kinase [K00937; EC 2.7.4.1]
- eno (HKW67_07875): enolase 1/2/3 [K01689; EC 4.2.1.11]
- rho (HKW67_11580): transcription termination factor Rho [K03628]
- rho (HKW67_12880): transcription termination factor Rho [K03628]
- dnaK (HKW67_02510): molecular chaperone DnaK [K04043]
- groL (HKW67_06405): chaperonin GroEL [K04077; EC 5.6.1.7]
- HKW67_16755: DEAD/DEAH box helicase [K11927; EC 5.6.2.7]
- rny (HKW67_04995): ribonucrease Y [K18682; EC 3.1.-.-]
